Organism: Canis lupus familiaris

Ligands in cell-cell communication lists:
1. PSPN: listed by ConnectomeDB2025; inferred from the human pair; PMID 11116144, 9740802

Receptor: GFRA4